Organism: Alistipes dispar. Proteins placed by automatic annotation (unreviewed entries).

Member: phosphatidylglycerol--prolipoprotein diacylglyceryl transferase (EC 2.5.1.145). Genes: lgt (A5CPEGH6_19000, A0A4Y1X2K9)
  L-cysteinyl-[prolipoprotein] + a 1,2-diacyl-sn-glycero-3-phospho-(1'-sn-glycerol) = an S-1,2-diacyl-sn-glyceryl-L-cysteinyl-[prolipoprotein] + sn-glycerol 1-phosphate + H(+) [RHEA:56712]

Pathway: lipoprotein biosynthesis (diacylglyceryl transfer) (protein modification) in Alistipes dispar.
